Glutamine biosynthesis in Ruminococcus albus 7 DSM 20455

Genome GCF_000179635.2 (Clostridia); 3 of 6 orthologous groups present.

- GdhA, Glutamate dehydrogenase (COG0334; EC 1.4.1.2;EC 1.4.1.4): RUMAL_RS05070 (WP_013497702.1, 444 aa), RUMAL_RS12455 (WP_013499074.1, 449 aa)
  L-glutamate + NAD(+) + H2O = 2-oxoglutarate + NH4(+) + NADH + H(+); L-glutamate + NADP(+) + H2O = 2-oxoglutarate + NH4(+) + NADPH + H(+)
- GlnA, Glutamine synthetase (COG0174; EC 6.3.1.2): RUMAL_RS13285 (WP_013499217.1, 435 aa)
  L-glutamate + NH4(+) + ATP = L-glutamine + ADP + phosphate + H(+)
- GltD, NADPH-dependent glutamate synthase small chain (COG0493; EC 1.4.1.13): RUMAL_RS07590 (WP_013498155.1, 492 aa), RUMAL_RS10160 (WP_013498657.1, 464 aa), RUMAL_RS11130 (WP_013498841.1, 405 aa)
  2 L-glutamate + NADP(+) = L-glutamine + 2-oxoglutarate + NADPH + H(+)
Not found in this genome: GltB1 (COG0067), GltB2 (COG0069), GltB3 (COG0070)
